Organism: Crucibulum laeve. Proteins placed by automatic annotation (unreviewed entries).

Member: adenylyl-sulfate kinase (EC 2.7.1.25); sulfate adenylyltransferase (EC 2.7.7.4). Genes: MET3 (BDQ12DRAFT_620462, A0A5C3MG56)
  adenosine 5'-phosphosulfate + ATP = 3'-phosphoadenylyl sulfate + ADP + H(+) [RHEA:24152]
  sulfate + ATP + H(+) = adenosine 5'-phosphosulfate + diphosphate [RHEA:18133]

Pathway: sulfate assimilation (sulfur metabolism) in Crucibulum laeve.
